Interleukin-3, Interleukin-5 and GM-CSF signaling

Organism: Canis familiaris
Source: Reactome R-CFA-512988; GO: cytokine-mediated signaling pathway (GO:0019221)

Inferred computationally, by protein orthology, from the curated human pathway; names of forms and residue numbers follow that pathway's proteins.

Parent pathway: Signaling by Interleukins
Child pathways:
- Interleukin receptor SHC signaling
- Regulation of signaling by CBL

Evidence (PubMed): 11312115, 9794243, 18692472, 19819937, 10851052, 1590989, 19436055, 8007942, 7567993, 7896837, 9766809, 10450743

Steps, following the curated links (steps without a link are placed after those that make their inputs):

Step 1. Interleukin-5 is a homodimer
Equation: 2 IL5 -> IL5 homodimer
Location: extracellular region
Where:
  IL5 homodimer = complex of 2 IL5
Evidence (PubMed): 8483502
Next: step 2

Step 2. Interleukin-5 receptor alpha subunit binds Interleukin-5
Equation: IL5 homodimer [extracellular region] + IL5RA [plasma membrane] -> IL5 homodimer:IL5RA [plasma membrane]
Where:
  IL5 homodimer:IL5RA = complex of IL5 homodimer, IL5RA
Evidence (PubMed): 9516124, 1833065, 8496674
Next: step 3

Step 3. Interleukin-5:Interleukin-5 receptor alpha binds IL3RB:JAK2
Equation: IL5 homodimer:IL5RA + IL3RB:JAK2 -> IL5 homodimer:IL5RA:Common beta chain:JAK2
Location: plasma membrane
Where:
  IL3RB:JAK2 = complex of JAK2, CSF2RB
  IL5 homodimer:IL5RA:Common beta chain:JAK2 = complex of IL5 homodimer:IL5RA, IL3RB:JAK2
Evidence (PubMed): 18692472, 1833065, 2065657
Next: step 11, step 6

Step 4. GM-CSF receptor alpha subunit binds GM-CSF
Equation: CSF2RA [plasma membrane] + CSF2 [extracellular region] -> GM-CSF:GM-CSF receptor alpha subunit [plasma membrane]
Where:
  GM-CSF:GM-CSF receptor alpha subunit = complex of CSF2RA, CSF2
Evidence (PubMed): 9211889, 2555171
Next: step 5

Step 5. GM-CSF receptor alpha:GM-CSF binds Bc
Equation: GM-CSF:GM-CSF receptor alpha subunit + IL3RB:JAK2 -> GM-CSF:GM-CSF receptor alpha subunit:Common beta chain:JAK2
Location: plasma membrane
Where:
  GM-CSF:GM-CSF receptor alpha subunit:Common beta chain:JAK2 = complex of GM-CSF:GM-CSF receptor alpha subunit, IL3RB:JAK2
Evidence (PubMed): 1833064, 18692472, 1702217, 19436055
Next: step 11, step 6

Step 6. The receptor is activated
Equation: 2 High affinity binding complexes of interleukin receptors using the Common beta chain -> High affinity binding complex dimers of cytokine receptors using Bc, inactive JAK2
Location: plasma membrane
Where:
  High affinity binding complexes of interleukin receptors using the Common beta chain = any of IL3:IL3RA:IL3RB:JAK2, GM-CSF:GM-CSF receptor alpha subunit:Common beta chain:JAK2, IL5 homodimer:IL5RA:Common beta chain:JAK2
  IL3:IL3RA:IL3RB:JAK2 = complex of IL3:IL3RA, IL3RB:JAK2
  IL3:IL3RA = complex of IL3, Ghost homologue of IL3RA
  High affinity binding complex dimers of cytokine receptors using Bc, inactive JAK2 = any of High affinity IL-3 receptor complex dimer, inactive JAK2, High affinity GM-CSF receptor complex dimer, inactive JAK2, High affinity IL-5 receptor complex dimer, inactive JAK2
  High affinity IL-3 receptor complex dimer, inactive JAK2 = complex of 2 IL3:IL3RA:IL3RB:JAK2
  High affinity GM-CSF receptor complex dimer, inactive JAK2 = complex of 2 GM-CSF:GM-CSF receptor alpha subunit:Common beta chain:JAK2
  High affinity IL-5 receptor complex dimer, inactive JAK2 = complex of 2 IL5 homodimer:IL5RA:Common beta chain:JAK2
Evidence (PubMed): 1396555, 7612228, 1400495, 7567993, 8223433, 9422786, 9766809, 8647804, 18692472, 8649415, 8007942, 9057626, 2681215
Next: step 11, step 7

Step 7. JAK2 is phosphorylated, activated
Equation: High affinity binding complex dimers of cytokine receptors using Bc, inactive JAK2 [plasma membrane] + 6 ATP [cytosol] -> High affinity binding complex dimers of cytokine receptors using Bc, activated JAK2 [plasma membrane] + 6 ADP [cytosol]
Catalyst: High affinity binding complex dimers of cytokine receptors using Bc, inactive JAK2 [plasma membrane], non-membrane spanning protein tyrosine kinase activity (active unit: JAK2) (EC 2.7.10.2)
Where:
  High affinity binding complex dimers of cytokine receptors using Bc, activated JAK2 = any of IL3:IL3R active complex, p-Y1007-JAK2, High affinity GM-CSF receptor complex dimer, activated JAK2, High affinity IL-5 receptor complex dimer, p-JAK2
  IL3:IL3R active complex, p-Y1007-JAK2 = complex of 2 IL3:IL3RA:IL3RB:p-Y1007-JAK2
  IL3:IL3RA:IL3RB:p-Y1007-JAK2 = complex of IL3RB:p-Y1007-JAK2, IL3:IL3RA
  IL3RB:p-Y1007-JAK2 = complex of p-Y1007-JAK2, CSF2RB
  p-Y1007-JAK2: with O4'-phospho-L-tyrosine at 1007
  High affinity GM-CSF receptor complex dimer, activated JAK2 = complex of 2 GM-CSF:GM-CSF receptor alpha subunit:Common beta chain:p-JAK2
  GM-CSF:GM-CSF receptor alpha subunit:Common beta chain:p-JAK2 = complex of IL3RB:p-Y1007-JAK2, GM-CSF:GM-CSF receptor alpha subunit
  High affinity IL-5 receptor complex dimer, p-JAK2 = complex of 2 IL5 homodimer:IL5RA:Common beta chain:p-JAK2
  IL5 homodimer:IL5RA:Common beta chain:p-JAK2 = complex of IL3RB:p-Y1007-JAK2, IL5 homodimer:IL5RA
Evidence (PubMed): 12479803, 7542592, 20585391, 16174768, 15143187, 9111318, 8378315, 15143188, 20304997, 8007942
Next: step 8

Step 8. STAT5 is recruited by JAK2
Equation: 3 STAT5A,STAT5B [cytosol] + High affinity binding complex dimers of cytokine receptors using Bc, activated JAK2 [plasma membrane] -> High affinity binding complex dimers of cytokine receptors using Bc. activated JAK2:STAT5 [plasma membrane]
Where:
  STAT5A,STAT5B = any of STAT5A, STAT5B
  High affinity binding complex dimers of cytokine receptors using Bc. activated JAK2:STAT5 = any of IL3:IL3R active complex, activated JAK2:STAT5, High affinity GM-CSF receptor complex dimer, activated JAK2:STAT5, High affinity IL-5 receptor complex dimer, activated JAK2:STAT5
  IL3:IL3R active complex, activated JAK2:STAT5 = complex of IL3:IL3R active complex, p-Y1007-JAK2, STAT5A,STAT5B
  High affinity GM-CSF receptor complex dimer, activated JAK2:STAT5 = complex of STAT5A,STAT5B, High affinity GM-CSF receptor complex dimer, activated JAK2
  High affinity IL-5 receptor complex dimer, activated JAK2:STAT5 = complex of High affinity IL-5 receptor complex dimer, p-JAK2, STAT5A,STAT5B
Evidence (PubMed): 8614832, 7720707, 15528381, 10851052, 11122381, 9287210, 9121453, 7592760, 9630227, 9766809, 7796299, 9389692, 11458499, 9685210, 7539031, 9034328
Next: step 9

Step 9. Activation of STAT5a/b by JAK2
Equation: High affinity binding complex dimers of cytokine receptors using Bc. activated JAK2:STAT5 [plasma membrane] + 6 ATP [cytosol] -> High affinity binding complex dimers of cytokine receptors using Bc, activated JAK2:p-STAT5 [plasma membrane] + 6 ADP [cytosol]
Catalyst: High affinity binding complex dimers of cytokine receptors using Bc. activated JAK2:STAT5 [plasma membrane], protein tyrosine kinase activity (EC 2.7.10.2)
Where:
  High affinity binding complex dimers of cytokine receptors using Bc, activated JAK2:p-STAT5 = any of IL3:IL3R active complex, activated JAK2:p-STAT5, High affinity GM-CSF receptor complex dimer, activated JAK2:p-STAT5, High affinity IL-5 receptor complex dimer, activated JAK2:p-STAT5
  IL3:IL3R active complex, activated JAK2:p-STAT5 = complex of IL3:IL3R active complex, p-Y1007-JAK2, p-STAT5A, p-STAT5B
  p-STAT5A, p-STAT5B = any of phospho-STAT5A, phospho-STAT5B
  phospho-STAT5A: with O4'-phospho-L-tyrosine at 694
  phospho-STAT5B: with O4'-phospho-L-tyrosine at 699
  High affinity GM-CSF receptor complex dimer, activated JAK2:p-STAT5 = complex of p-STAT5A, p-STAT5B, High affinity GM-CSF receptor complex dimer, activated JAK2
  High affinity IL-5 receptor complex dimer, activated JAK2:p-STAT5 = complex of High affinity IL-5 receptor complex dimer, p-JAK2, p-STAT5A, p-STAT5B
Evidence (PubMed): 8197455, 8665850, 11458499, 9685210
Next: step 10

Step 10. p-STAT5 dissociates from the receptor complex
Equation: High affinity binding complex dimers of cytokine receptors using Bc, activated JAK2:p-STAT5 [plasma membrane] -> 3 p-STAT5A, p-STAT5B [cytosol] + High affinity binding complex dimers of cytokine receptors using Bc, activated JAK2 [plasma membrane]
Evidence (PubMed): 11426647, 9030599

Step 11. Tyrosine kinases phosphorylate the receptor
Equation: High affinity binding complex dimers of cytokine receptors using Bc, inactive JAK2 [plasma membrane] + 12 ATP [cytosol] -> High affinity binding complex dimers of cytokine receptors using Bc, inactive JAK2, p(Y593,628)-Bc [plasma membrane] + 12 ADP [cytosol]
Catalyst: Tyrosine kinases that phosphorylate the Common beta chain [plasma membrane], protein tyrosine kinase activity (active unit: p-Y1007-JAK2) (EC 2.7.10.2)
Where:
  High affinity binding complex dimers of cytokine receptors using Bc, inactive JAK2, p(Y593,628)-Bc = any of IL3:IL3R active complex, JAK2:p-Y593,Y629-IL3RB, High affinity GM-CSF receptor complex dimer, inactive JAK2, p(Y593, 628)- Bc, High affinity IL-5 receptor complex dimer, inactive JAK2, p(Y593, 628)-Bc
  IL3:IL3R active complex, JAK2:p-Y593,Y629-IL3RB = complex of 2 IL3:IL3RA:p-Y593,Y628-IL3RB:JAK2
  IL3:IL3RA:p-Y593,Y628-IL3RB:JAK2 = complex of pY593,Y628-IL3RB:JAK2, IL3:IL3RA
  pY593,Y628-IL3RB:JAK2 = complex of JAK2, phospho-CSF2RB {O4'-phospho-L-tyrosine at 593, O4'-phospho-L-tyrosine at 628}
  High affinity GM-CSF receptor complex dimer, inactive JAK2, p(Y593, 628)- Bc = complex of 2 GM-CSF:GM-CSF receptor alpha subunit:p(Y593, 628)-Bc:JAK2
  GM-CSF:GM-CSF receptor alpha subunit:p(Y593, 628)-Bc:JAK2 = complex of pY593,Y628-IL3RB:JAK2, GM-CSF:GM-CSF receptor alpha subunit
  High affinity IL-5 receptor complex dimer, inactive JAK2, p(Y593, 628)-Bc = complex of 2 IL5 homodimer:IL5RA:p(Y593, 628)-Bc:JAK2
  IL5 homodimer:IL5RA:p(Y593, 628)-Bc:JAK2 = complex of pY593,Y628-IL3RB:JAK2, IL5 homodimer:IL5RA
  Tyrosine kinases that phosphorylate the Common beta chain = any of IL3:IL3R active complex, p-Y1007-JAK2, GM-CSF:GM-CSF receptor alpha subunit:Common beta chain:JAK2, GM-CSF:GM-CSF receptor alpha subunit:Common beta chain:p-JAK2, IL5 homodimer:IL5RA:Common beta chain:JAK2, IL5 homodimer:IL5RA:Common beta chain:p-JAK2, IL3:IL3RA:IL3RB:JAK2
Evidence (PubMed): 1396555, 8647804, 9405336, 1400495, 9389692, 8400249, 9766809, 2681215
Next: step 12, step 14

Step 12. SHP1 and SHP2 bind the common beta chain
Equation: SHP1,SHP2 [cytosol] + High affinity binding complex dimers of cytokine receptors using Bc, inactive JAK2, p(Y593,628)-Bc [plasma membrane] -> High affinity binding complex dimers of cytokine receptors using Bc, inactive JAK2,p(Y593,628)-Bc:SHP1, SHP2 [plasma membrane]
Where:
  SHP1,SHP2 = any of PTPN6, PTPN11
  High affinity binding complex dimers of cytokine receptors using Bc, inactive JAK2,p(Y593,628)-Bc:SHP1, SHP2 = complex of SHP1,SHP2, High affinity binding complex dimers of cytokine receptors using Bc, inactive JAK2, p(Y593,628)-Bc
Evidence (PubMed): 7522233, 9162089, 8943354, 7528537, 8995399, 7889566
Next: step 13

Step 13. SHP1 and SHP2 dephosphorylate Y628 of IL3RB
Equation: High affinity binding complex dimers of cytokine receptors using Bc, inactive JAK2,p(Y593,628)-Bc:SHP1, SHP2 -> High affinity binding complex dimers of cytokine receptors using Bc, inactive JAK2,p(Y593)-Bc:SHP1, SHP2
Location: plasma membrane
Catalyst: High affinity binding complex dimers of cytokine receptors using Bc, inactive JAK2,p(Y593,628)-Bc:SHP1, SHP2, protein tyrosine phosphatase activity (active unit: SHP1,SHP2) (EC 3.1.3.48)
Where:
  High affinity binding complex dimers of cytokine receptors using Bc, inactive JAK2,p(Y593)-Bc:SHP1, SHP2 = complex of SHP1,SHP2, High affinity binding complex dimers of cytokine receptors using Bc, inactive JAK2, p(Y593)-Bc
  High affinity binding complex dimers of cytokine receptors using Bc, inactive JAK2, p(Y593)-Bc = any of IL3:IL3R active complex, inactive JAK2, p(Y593)-Bc, High affinity GM-CSF receptor complex dimer, inactive JAK2, p(Y593)- Bc, High affinity IL-5 receptor complex dimer, inactive JAK2, p(Y593)-Bc
  IL3:IL3R active complex, inactive JAK2, p(Y593)-Bc = complex of 2 IL3RA:IL3:p(Y593)-IL3RB:JAK2
  IL3RA:IL3:p(Y593)-IL3RB:JAK2 = complex of p(Y593)-Bc:JAK2, IL3:IL3RA
  p(Y593)-Bc:JAK2 = complex of JAK2, phospho-CSF2RB {O4'-phospho-L-tyrosine at 593}
  High affinity GM-CSF receptor complex dimer, inactive JAK2, p(Y593)- Bc = complex of 2 GM-CSF:GM-CSF receptor alpha subunit:p(Y593)-Bc:JAK2
  GM-CSF:GM-CSF receptor alpha subunit:p(Y593)-Bc:JAK2 = complex of p(Y593)-Bc:JAK2, GM-CSF:GM-CSF receptor alpha subunit
  High affinity IL-5 receptor complex dimer, inactive JAK2, p(Y593)-Bc = complex of 2 IL5 homodimer:IL5RA:p(Y593)-Bc:JAK2
  IL5 homodimer:IL5RA:p(Y593)-Bc:JAK2 = complex of IL5 homodimer:IL5RA, p(Y593)-Bc:JAK2
Evidence (PubMed): 9162089

Step 14. Recruitment of SHC1 is mediated by Y593 of the common beta chain
Equation: 3 SHC1(1-583) [cytosol] + High affinity binding complex dimers of cytokine receptors using Bc, inactive JAK2, p(Y593,628)-Bc [plasma membrane] -> High affinity binding complex dimers of cytokine receptors using Bc, inactive JAK2, p(Y593,628)-Bc:SHC1 [plasma membrane]
Where:
  High affinity binding complex dimers of cytokine receptors using Bc, inactive JAK2, p(Y593,628)-Bc:SHC1 = any of IL3:IL3R active complex, inactive JAK2, phosphorylated Bc:SHC1, High affinity GM-CSF receptor complex dimer, inactive JAK2, phosphorylated Bc:SHC1, High affinity IL-5 receptor complex dimer, inactive JAK2, phosphorylated Bc:SHC1
  IL3:IL3R active complex, inactive JAK2, phosphorylated Bc:SHC1 = complex of SHC1(1-583), IL3:IL3R active complex, JAK2:p-Y593,Y629-IL3RB
  High affinity GM-CSF receptor complex dimer, inactive JAK2, phosphorylated Bc:SHC1 = complex of SHC1(1-583), High affinity GM-CSF receptor complex dimer, inactive JAK2, p(Y593, 628)- Bc
  High affinity IL-5 receptor complex dimer, inactive JAK2, phosphorylated Bc:SHC1 = complex of SHC1(1-583), High affinity IL-5 receptor complex dimer, inactive JAK2, p(Y593, 628)-Bc
Evidence (PubMed): 8647804, 10982827

Step 15. p-S585-IL3RB binds 14-3-3 proteins
Equation: High affinity binding complex dimers of cytokine receptors using Bc, inactive JAK2, p(S589)-Bc [plasma membrane] + YWHAZ [cytosol] -> High affinity binding complex dimers of cytokine receptors using Bc, inactive JAK2, p(S589)-Bc:14-3-3 zeta [plasma membrane]
Where:
  High affinity binding complex dimers of cytokine receptors using Bc, inactive JAK2, p(S589)-Bc = any of High affinity IL-3 receptor complex dimer, inactive JAK2, High affinity GM-CSF receptor complex dimer, inactive JAK2, p(S585)-Bc, High affinity IL-5 receptor complex dimer, inactive JAK2, p(S585)-Common beta chain
  High affinity GM-CSF receptor complex dimer, inactive JAK2, p(S585)-Bc = complex of 2 GM-CSF:GM-CSF receptor alpha subunit:p(S585)-Common beta chain:JAK2
  GM-CSF:GM-CSF receptor alpha subunit:p(S585)-Common beta chain:JAK2 = complex of p-S585-IL3RB:JAK2, GM-CSF:GM-CSF receptor alpha subunit
  p-S585-IL3RB:JAK2 = complex of JAK2, phospho-CSF2RB {O-phospho-L-serine at 585}
  High affinity IL-5 receptor complex dimer, inactive JAK2, p(S585)-Common beta chain = complex of 2 IL5 homodimer:IL5RA:p(S585)-Common beta chain:JAK2
  IL5 homodimer:IL5RA:p(S585)-Common beta chain:JAK2 = complex of p-S585-IL3RB:JAK2, IL5 homodimer:IL5RA
  High affinity binding complex dimers of cytokine receptors using Bc, inactive JAK2, p(S589)-Bc:14-3-3 zeta = complex of High affinity binding complex dimers of cytokine receptors using Bc, inactive JAK2, p(S589)-Bc, YWHAZ
Evidence (PubMed): 10949031, 10477722
Next: step 16

Step 16. 14-3-3 zeta binding allows recruitment of PI3K
Equation: p85-containing Class 1A PI3Ks [cytosol] + High affinity binding complex dimers of cytokine receptors using Bc, inactive JAK2, p(S589)-Bc:14-3-3 zeta [plasma membrane] -> High affinity binding complex dimers of cytokine receptors using Bc, inactive JAK2, p(S589)-Bc:14-3-3 zeta:p85-containing Class 1A PI3Ks [plasma membrane]
Where:
  p85-containing Class 1A PI3Ks = any of PI3K alpha, PI3K beta, PI3K delta
  PI3K alpha = complex of PIK3CA, PI3K-regulatory subunits
  PI3K-regulatory subunits = any of PIK3R1, PIK3R2, PIK3R3 (LOC100856339)
  PI3K beta = complex of PI3K-regulatory subunits, PIK3CB
  PI3K delta = complex of PI3K-regulatory subunits, PIK3CD
  High affinity binding complex dimers of cytokine receptors using Bc, inactive JAK2, p(S589)-Bc:14-3-3 zeta:p85-containing Class 1A PI3Ks = complex of p85-containing Class 1A PI3Ks, High affinity binding complex dimers of cytokine receptors using Bc, inactive JAK2, p(S589)-Bc:14-3-3 zeta
Evidence (PubMed): 10949031, 12920017

Step 17. IL3 stimulation induces Vav binding to Tec kinase
Equation: TEC + VAV1 -> TEC:VAV1
Location: cytosol
Where:
  TEC:VAV1 = complex of TEC, VAV1
Evidence (PubMed): 11328862, 12118060, 11994416, 7651724

Participating genes (sub-pathways included) (40): A0A8I3NGQ0, CBL, CRKL, CSF2, CSF2RA, CSF2RB, FYN, GAB2, GRB2, HCK, IL2, IL2RA, IL2RB, IL3, IL5, IL5RA, INPP5D, INPPL1, JAK1, JAK2, JAK3, LOC100856339, LYN, PIK3CA, PIK3CB, PIK3CD, PIK3R1, PIK3R2, PTPN11, PTPN6, RAPGEF1, SHC1, SOS1, STAT5A, STAT5B, SYK, TEC, VAV1, YES1, YWHAZ